Novobiocin biosynthesis - Methylobacterium organophilum
KEGG pathway mog00401
Organism: Methylobacterium organophilum (Prokaryotes > Bacteria > Alphaproteobacteria > Methylobacterium)
Projected from a reference pathway through KEGG orthologs, so not all of it need apply to this organism.
Class: Metabolism > Biosynthesis of other secondary metabolites

## Reactions
L-Tyrosine <=> 3-(4-Hydroxyphenyl)pyruvate. L-Tyrosine + 2-Oxoglutarate <=> 3-(4-Hydroxyphenyl)pyruvate + L-Glutamate (R00734, EC 2.6.1.1, 2.6.1.9). Catalysed by aspartate aminotransferase: MMB17_07960; histidinol-phosphate aminotransferase: MMB17_02395.
Prephenate => 3-(4-Hydroxyphenyl)pyruvate. Prephenate + NAD+ <=> 3-(4-Hydroxyphenyl)pyruvate + CO2 + NADH + H+ (R01728, EC 1.3.1.12). Catalysed by cyclohexadieny/prephenate dehydrogenase: MMB17_02400.
